A KEGG organism pathway
Organism: Bradyrhizobium oligotrophicum (Prokaryotes > Bacteria > Alphaproteobacteria > Bradyrhizobium)
Genes are placed on KEGG's reference pathway by orthology. The organism may not use every step.

## Genes
* rrn16S (S58_28340): 16S ribosomal RNA [K01977]
* rrn16S (S58_65590): 16S ribosomal RNA [K01977]
* rrn23S (S58_28380): 23S ribosomal RNA [K01980]
* rrn23S (S58_65560): 23S ribosomal RNA [K01980]
* rrn5S (S58_28390): 5S ribosomal RNA [K01985]
* rrn5S (S58_65550): 5S ribosomal RNA [K01985]
* S58_01030: 30S ribosomal protein S1 [K02945]
* S58_34520: 30S ribosomal protein S2 [K02967]
* S58_45320: 30S ribosomal protein S3 [K02982]
* S58_48180: 30S ribosomal protein S4 [K02986]
* S58_45210: 30S ribosomal protein S5 [K02988]
* S58_41800: 30S ribosomal protein S6 [K02990]
* S58_45420: 30S ribosomal protein S7 [K02992]
* S58_45240: 30S ribosomal subunit protein S8, and regulator [K02994]
* S58_33740: 30S ribosomal protein S9 [K02996]
* S58_45390: ribosomal protein S10 [K02946]
* S58_45150: 30S ribosomal protein S11 [K02948]
* S58_45430: 30S ribosomal subunit protein S12 [K02950]
* S58_45160: 30S ribosomal subunit protein S13 [K02952]
* S58_45250: 30S ribosomal protein S14 [K02954]
* S58_00610: 30S ribosomal protein S15 [K02956]
* S58_03860: 30S ribosomal protein S16 [K02959]
* S58_45290: 30S ribosomal subunit protein S17 [K02961]
* S58_41810: 30S ribosomal subunit protein S18 [K02963]
* S58_45340: 30S ribosomal subunit protein S19 [K02965]
* S58_72850: 30S ribosomal protein S20 [K02968]
* S58_13150: 30S ribosomal protein S21 [K02970]
* S58_70100: 30S ribosomal protein S21 [K02970]
* S58_45550: 50S ribosomal subunit protein L1 [K02863]
* S58_45350: 50S ribosomal protein L2 [K02886]
* S58_45380: 50S ribosomal subunit protein L3 [K02906]
* S58_45370: 50S ribosomal protein L4 [K02926]
* S58_45260: 50S ribosomal protein L5 [K02931]
* S58_45230: 50S ribosomal protein L6 [K02933]
* S58_41830: 50S ribosomal protein L9 [K02939]
* S58_45500: 50S ribosomal protein L10 [K02864]
* S58_45560: 50S ribosomal protein L11 [K02867]
* S58_45490: 50S ribosomal protein L7/L12 [K02935]
* S58_33730: 50S ribosomal subunit protein L13 [K02871]
* S58_45280: 50S ribosomal protein L14 [K02874]
* S58_45190: 50S ribosomal protein L15 [K02876]
* S58_45310: 50S ribosomal protein L16 [K02878]
* S58_45130: 50S ribosomal protein L17 [K02879]
* S58_45220: 50S ribosomal subunit protein L18 [K02881]
* S58_03820: 50S ribosomal protein L19 [K02884]
* S58_01520: 50S ribosomal protein L20 [K02887]
* S58_04430: 50S ribosomal protein L21 [K02888]
* S58_45330: 50S ribosomal protein L22 [K02890]
* S58_45360: 50S ribosomal protein L23 [K02892]
* S58_45270: 50S ribosomal protein L24 [K02895]
* S58_61850: 50S ribosomal protein L25 [K02897]
* S58_04420: 50S ribosomal subunit protein L27 [K02899]
* S58_70050: 50S ribosomal protein L28 [K02902]
* S58_45300: 50S ribosomal protein L29 [K02904]
* S58_45200: 50S ribosomal subunit protein L30 [K02907]
* S58_12130: putative 50S ribosomal protein L31 [K02909]
* S58_70860: 50S ribosomal protein L32 [K02911]
* S58_32240: RpmG protein [K02913]
* S58_68320: 50S ribosomal subunit protein L34 [K02914]
* S58_01510: 50S ribosomal protein L35 [K02916]
* S58_63260: RpmJ protein [K02919]

The pathway described above: Ribosome - Bradyrhizobium oligotrophicum
KEGG pathway aol03010
Class: Genetic Information Processing > Translation
